EMBL GEMs Thermoanaerobacterium thermosaccharolyticum DSM 571: Nucleotide Salvage Pathway
Organism: Thermoanaerobacterium thermosaccharolyticum DSM 571
94 reactions and 37 genes.
The model file names no subsystems; reactions are grouped by the subsystem or pathway that their identifiers have in BiGG, VMH, KEGG or MetaCyc, so a group may be only a fragment of its pathway.

1. 2',3'-cyclic-nucleotide phosphodiesterase (UMP) (periplasm), EC 3.1.4.16
   2',3'-Cyclic UMP + H2O => 3'-UMP + H+  (periplasm)
   Genes: TTHE_RS11675

2. 3'-nucleotidase (UMP) (periplasm), EC 3.1.3.6
   3'-UMP + H2O => Phosphate + Uridine  (periplasm)
   Genes: TTHE_RS11675

3. 2',3'-cyclic-nucleotide phosphodiesterase (CMP) (periplasm), EC 3.1.4.16
   2',3'-Cyclic CMP + H2O => 3'-cmp + H+  (periplasm)
   Genes: TTHE_RS11675

4. 3'-nucleotidase (CMP) (periplasm), EC 3.1.3.6
   3'-cmp + H2O => Cytidine + Phosphate  (periplasm)
   Genes: TTHE_RS11675

5. 2',3'-cyclic-nucleotide phosphodiesterase (AMP) (periplasm), EC 3.1.4.16
   2',3'-Cyclic AMP + H2O => 3'-AMP + H+  (periplasm)
   Genes: TTHE_RS11675

6. 3'-nucleotidase (AMP) (periplasm), EC 3.1.3.6
   3'-AMP + H2O => Adenosine + Phosphate  (periplasm)
   Genes: TTHE_RS11675

7. 2',3'-cyclic-nucleotide phosphodiesterase (GMP) (periplasm), EC 3.1.4.16
   2',3'-Cyclic GMP + H2O => 3'-GMP + H+  (periplasm)
   Genes: TTHE_RS11675

8. 3'-nucleotidase (GMP) (periplasm), EC 3.1.3.6
   3'-GMP + H2O => Guanosine + Phosphate  (periplasm)
   Genes: TTHE_RS11675

9. Adenylate kinase, EC 2.7.4.3
   AMP + ATP <=> 2 ADP  (cytosol)
   Genes: TTHE_RS02250

10. Adentylate kinase (GTP), EC 2.7.4.4
   AMP + GTP <=> ADP + GDP  (cytosol)
   Genes: TTHE_RS02250

11. ATP amine hydrolysis (spontaneous), EC 3.5.4.18
   ATP + H+ + H2O => ITP + Ammonium  (cytosol)
   Genes: none (spontaneous)

12. Adentylate kinase (ITP)
   AMP + ITP <=> ADP + IDP  (cytosol)
   Genes: TTHE_RS02250

13. Nucleoside-triphosphatase (ITP), EC 3.6.1.5
   H2O + ITP => H+ + IDP + Phosphate  (cytosol)
   Genes: rsgA

14. Nucleoside triphosphate pyrophosphorylase (itp), EC 3.6.1.8
   H2O + ITP => H+ + IMP + Diphosphate  (cytosol)
   Genes: yabN or TTHE_RS10360

15. Cytosine deaminase, EC 3.5.4.1
   Cytosine + H+ + H2O => Ammonium + Uracil  (cytosol)
   Genes: TTHE_RS00235

16. Deoxyuridine phosphorylase, EC 2.4.2.4
   Deoxyuridine + Phosphate <=> 2-Deoxy-D-ribose 1-phosphate + Uracil  (cytosol)
   Genes: TTHE_RS11140

17. Purine-nucleoside phosphorylase (Deoxyadenosine), EC 2.4.2.1
   Deoxyadenosine + Phosphate <=> 2-Deoxy-D-ribose 1-phosphate + Adenine  (cytosol)
   Genes: deoD

18. Purine-nucleoside phosphorylase (Deoxyguanosine), EC 2.4.2.4
   Deoxyguanosine + Phosphate <=> 2-Deoxy-D-ribose 1-phosphate + Guanine  (cytosol)
   Genes: deoD

19. Purine-nucleoside phosphorylase (Deoxyinosine), EC 2.4.2.4
   Deoxyinosine + Phosphate <=> 2-Deoxy-D-ribose 1-phosphate + Hypoxanthine  (cytosol)
   Genes: deoD

20. Thymidine phosphorylase, EC 2.4.2.4
   Phosphate + Thymidine <=> 2-Deoxy-D-ribose 1-phosphate + Thymine  (cytosol)
   Genes: TTHE_RS11140

21. Hypoxanthine phosphoribosyltransferase (Hypoxanthine), EC 2.4.2.8
   Hypoxanthine + 5-Phospho-alpha-D-ribose 1-diphosphate => IMP + Diphosphate  (cytosol)
   Genes: hpt

22. Purine-nucleoside phosphorylase (Inosine), EC 2.4.2.15
   Inosine + Phosphate <=> Hypoxanthine + Alpha-D-Ribose 1-phosphate  (cytosol)
   Genes: deoD

23. Purine-nucleoside phosphorylase (Adenosine), EC 2.4.2.1
   Adenosine + Phosphate <=> Adenine + Alpha-D-Ribose 1-phosphate  (cytosol)
   Genes: deoD

24. Adenine phosphoribosyltransferase, EC 2.4.2.8
   Adenine + 5-Phospho-alpha-D-ribose 1-diphosphate => AMP + Diphosphate  (cytosol)
   Genes: purR or TTHE_RS07705

25. Purine-nucleoside phosphorylase (Guanosine), EC 2.4.2.15
   Guanosine + Phosphate <=> Guanine + Alpha-D-Ribose 1-phosphate  (cytosol)
   Genes: deoD

26. Guanine phosphoribosyltransferase, EC 2.4.2.8
   Guanine + 5-Phospho-alpha-D-ribose 1-diphosphate => GMP + Diphosphate  (cytosol)
   Genes: hpt or TTHE_RS07705

27. Guanylate kinase (GMP:ATP), EC 2.7.4.8
   ATP + GMP <=> ADP + GDP  (cytosol)
   Genes: gmk

28. 5'-nucleotidase (GMP), EC 3.1.3.5
   GMP + H2O => Guanosine + Phosphate  (cytosol)
   Genes: TTHE_RS11675

29. Purine-nucleoside phosphorylase (Xanthosine), EC 2.4.2.1
   Phosphate + Xanthosine <=> Alpha-D-Ribose 1-phosphate + Xanthine  (cytosol)
   Genes: deoD

30. Pyrimidine-nucleoside phosphorylase (uracil), EC 2.4.2.3
   Phosphate + Uridine <=> Alpha-D-Ribose 1-phosphate + Uracil  (cytosol)
   Genes: TTHE_RS08460 or TTHE_RS11140

31. Uracil phosphoribosyltransferase, EC 2.4.2.9
   5-Phospho-alpha-D-ribose 1-diphosphate + Uracil => Diphosphate + UMP  (cytosol)
   Genes: upp or WP_041587447.1

32. 5'-nucleotidase (UMP), EC 3.1.3.5
   H2O + UMP => Phosphate + Uridine  (cytosol)
   Genes: TTHE_RS11675

33. Uridine kinase  ATPUridine, EC 2.7.1.48
   ATP + Uridine => ADP + H+ + UMP  (cytosol)
   Genes: TTHE_RS10135

34. UMP kinase, EC 2.7.4.4
   ATP + UMP <=> ADP + UDP  (cytosol)
   Genes: WP_013297841.1 or pyrH

35. Uridine kinase (GTP:Uridine), EC 2.7.1.48
   GTP + Uridine => GDP + H+ + UMP  (cytosol)
   Genes: TTHE_RS10135

36. Xanthine phosphoribosyltransferase, EC 2.4.2.8
   5-Phospho-alpha-D-ribose 1-diphosphate + Xanthine => Diphosphate + Xanthosine 5'-phosphate  (cytosol)
   Genes: purR

37. 5'-nucleotidase (XMP), EC 3.1.3.5
   H2O + Xanthosine 5'-phosphate => Phosphate + Xanthosine  (cytosol)
   Genes: TTHE_RS11675

38. Cytidylate kinase (CMP), EC 2.7.4.25
   ATP + CMP <=> ADP + CDP  (cytosol)
   Genes: WP_013297841.1

39. Nucleoside-diphosphate kinase (ATP:CDP), EC 2.7.4.6
   ATP + CDP <=> ADP + CTP  (cytosol)
   Genes: ndk

40. Nucleoside-triphosphatase (CTP), EC 3.6.1.5
   CTP + H2O => CDP + H+ + Phosphate  (cytosol)
   Genes: rsgA

41. Ribonucleoside-diphosphate reductase (CDP), EC 1.17.4.1
   CDP + Reduced thioredoxin => DCDP + H2O + Oxidized thioredoxin  (cytosol)
   Genes: TTHE_RS01935 or trxA

42. Cytidylate kinase (dCMP), EC 2.7.4.25
   ATP + DCMP <=> ADP + DCDP  (cytosol)
   Genes: WP_013297841.1

43. Nucleoside-diphosphate kinase (ATP:dCDP), EC 2.7.4.6
   ATP + DCDP <=> ADP + DCTP  (cytosol)
   Genes: ndk

44. Nucleoside triphosphate pyrophosphorylase (dctp), EC 3.6.1.65
   DCTP + H2O => DCMP + H+ + Diphosphate  (cytosol)
   Genes: yabN or TTHE_RS13600

45. 5'-nucleotidase (dCMP), EC 3.1.3.89
   DCMP + H2O => Deoxycytidine + Phosphate  (cytosol)
   Genes: TTHE_RS11675

46. Deoxycytidine deaminase, EC 3.5.4.5
   Deoxycytidine + H+ + H2O => Deoxyuridine + Ammonium  (cytosol)
   Genes: TTHE_RS11150

47. Deoxyuridine kinase (ATP:Deoxyuridine), EC 2.7.1.21
   ATP + Deoxyuridine => ADP + DUMP + H+  (cytosol)
   Genes: TTHE_RS12600

48. 5'-nucleotidase (dUMP), EC 3.1.3.89
   DUMP + H2O => Deoxyuridine + Phosphate  (cytosol)
   Genes: TTHE_RS11675

49. Thymidylate synthase, EC 2.1.1.45
   DUMP + 5,10-Methylenetetrahydrofolate => 7,8-Dihydrofolate + DTMP  (cytosol)
   Genes: TTHE_RS02415

50. DTMP kinase, EC 2.7.4.9
   ATP + DTMP <=> ADP + DTDP  (cytosol)
   Genes: tmk

51. Nucleoside-diphosphate kinase (ATP:dTDP), EC 2.7.4.6
   ATP + DTDP <=> ADP + DTTP  (cytosol)
   Genes: ndk

52. Nucleoside triphosphate pyrophosphorylase (dttp), EC 3.6.1.19
   DTTP + H2O => DTMP + H+ + Diphosphate  (cytosol)
   Genes: yabN

53. 5'-nucleotidase (dTMP), EC 3.1.3.89
   DTMP + H2O => Phosphate + Thymidine  (cytosol)
   Genes: TTHE_RS11675

54. Thymidine kinase (ATP:thymidine), EC 2.7.1.21
   ATP + Thymidine => ADP + DTMP + H+  (cytosol)
   Genes: TTHE_RS12600

55. Uridylate kinase (dUMP), EC 2.7.4.9
   ATP + DUMP <=> ADP + DUDP  (cytosol)
   Genes: tmk or WP_013297841.1 or pyrH

56. Nucleoside-diphosphate kinase (ATP:dUDP), EC 2.7.4.6
   ATP + DUDP <=> ADP + DUTP  (cytosol)
   Genes: ndk

57. DUTP diphosphatase, EC 3.6.1.23
   DUTP + H2O => DUMP + H+ + Diphosphate  (cytosol)
   Genes: dut

58. Nucleoside triphosphate pyrophosphorylase (ctp), EC 3.6.1.8
   CTP + H2O => CMP + H+ + Diphosphate  (cytosol)
   Genes: yabN or TTHE_RS13600

59. Ribonucleoside triphosphate reductase  CTP, EC 1.17.4.2
   CTP + Reduced thioredoxin => DCTP + H2O + Oxidized thioredoxin  (cytosol)
   Genes: TTHE_RS09845 or WP_041587580.1

60. Diguanylate cyclase
   2 GTP => 2 Diphosphate + Cyclic diguanosine monophosphate  (cytosol)
   Genes: TTHE_RS01945 or WP_013297271.1 or TTHE_RS08025 or TTHE_RS04275

61. GTP amine hydrolysis (spontaneous)
   GTP + H+ + H2O => Ammonium + XTP  (cytosol)
   Genes: none (spontaneous)

62. Nucleoside triphosphate pyrophosphorylase (xtp), EC 3.6.1.66
   H2O + XTP => H+ + Diphosphate + Xanthosine 5'-phosphate  (cytosol)
   Genes: TTHE_RS10360

63. Linear diguanylate phosphodiesterase
   H2O + 5-Phosphoguanylyl(3->5)guanosine => 2 GMP + H+  (cytosol)

64. Nucleoside-diphosphate kinase (ATP:GDP), EC 2.7.4.6
   ATP + GDP <=> ADP + GTP  (cytosol)
   Genes: ndk

65. Nucleoside-diphosphate kinase (ATP:UDP), EC 2.7.4.6
   ATP + UDP <=> ADP + UTP  (cytosol)
   Genes: ndk

66. Nucleoside triphosphate pyrophosphorylase (utp), EC 3.6.1.8
   H2O + UTP => H+ + Diphosphate + UMP  (cytosol)
   Genes: yabN

67. Ribonucleoside triphosphate reductase  UTP, EC 1.17.4.2
   Reduced thioredoxin + UTP => DUTP + H2O + Oxidized thioredoxin  (cytosol)
   Genes: TTHE_RS09845 or WP_041587580.1

68. Nicotinate-nucleotide adenylyltransferase, EC 2.7.7.18
   ATP + H+ + Nicotinate D-ribonucleotide <=> Deamino-NAD+ + Diphosphate  (cytosol)
   Genes: nadD or TTHE_RS13600

69. 5'-nucleotidase (CMP), EC 3.1.3.91
   CMP + H2O => Cytidine + Phosphate  (cytosol)
   Genes: TTHE_RS11675

70. Cytidine deaminase, EC 3.5.4.5
   Cytidine + H+ + H2O => Ammonium + Uridine  (cytosol)
   Genes: TTHE_RS11150

71. Cytidine kinase (GTP), EC 2.7.1.48
   Cytidine + GTP => CMP + GDP + H+  (cytosol)
   Genes: TTHE_RS10135

72. 5'-nucleotidase (AMP), EC 3.1.3.5
   AMP + H2O => Adenosine + Phosphate  (cytosol)
   Genes: TTHE_RS11675

73. Adenosine kinase, EC 2.7.1.74
   Adenosine + ATP => ADP + AMP + H+  (cytosol)
   Genes: TTHE_RS02250

74. Nucleoside-triphosphatase (GTP), EC 3.6.5.6
   GTP + H2O => GDP + H+ + Phosphate  (cytosol)
   Genes: rsgA

75. Nucleoside triphosphate pyrophosphorylase (gtp), EC 3.6.1.8
   GTP + H2O => GMP + H+ + Diphosphate  (cytosol)
   Genes: yabN

76. Nucleoside triphosphate pyrophosphorylase (atp), EC 3.6.1.8
   ATP + H2O => AMP + H+ + Diphosphate  (cytosol)
   Genes: yabN

77. Nucleoside triphosphate tripolyhydrolase
   GTP + H2O => Guanosine + Inorganic triphosphate  (cytosol)
   Genes: TTHE_RS04575

78. Ribonucleoside-diphosphate reductase (ADP), EC 1.17.4.1
   ADP + Reduced thioredoxin => DADP + H2O + Oxidized thioredoxin  (cytosol)
   Genes: TTHE_RS01935 or trxA

79. Deoxyadenylate kinase, EC 2.7.4.3
   ATP + DAMP <=> ADP + DADP  (cytosol)
   Genes: TTHE_RS00505 or TTHE_RS02250

80. Nucleoside-diphosphate kinase (ATP:dADP), EC 2.7.4.6
   ATP + DADP <=> ADP + DATP  (cytosol)
   Genes: ndk

81. DATP amine hydrolysis (spontaneous)
   DATP + H+ + H2O => DITP + Ammonium  (cytosol)
   Genes: none (spontaneous)

82. Nucleoside triphosphate pyrophosphorylase (ditp), EC 3.6.1.66
   DITP + H2O => DIMP + H+ + Diphosphate  (cytosol)
   Genes: yabN or TTHE_RS10360

83. 5'-nucleotidase (dIMP)
   DIMP + H2O => Deoxyinosine + Phosphate  (cytosol)

84. Nucleoside triphosphate pyrophosphorylase (datp), EC 3.6.1.19
   DATP + H2O => DAMP + H+ + Diphosphate  (cytosol)
   Genes: yabN

85. 5'-nucleotidase (dAMP), EC 3.1.3.89
   DAMP + H2O => Deoxyadenosine + Phosphate  (cytosol)
   Genes: TTHE_RS11675

86. Ribonucleoside-diphosphate reductase (GDP), EC 1.17.4.1
   GDP + Reduced thioredoxin => DGDP + H2O + Oxidized thioredoxin  (cytosol)
   Genes: TTHE_RS01935 or trxA

87. Deoxyguanylate kinase (dGMP:ATP), EC 2.7.4.8
   ATP + DGMP <=> ADP + DGDP  (cytosol)
   Genes: gmk

88. Nucleoside-diphosphate kinase (ATP:dGDP), EC 2.7.4.6
   ATP + DGDP <=> ADP + DGTP  (cytosol)
   Genes: ndk

89. Nucleoside triphosphate pyrophosphorylase (dgtp), EC 3.6.1.19
   DGTP + H2O => DGMP + H+ + Diphosphate  (cytosol)
   Genes: yabN

90. 5'-nucleotidase (dGMP), EC 3.1.3.89
   DGMP + H2O => Deoxyguanosine + Phosphate  (cytosol)
   Genes: TTHE_RS11675

91. Nucleoside triphosphate tripolyhydrolase, EC 3.1.5.1
   DGTP + H2O => Deoxyguanosine + Inorganic triphosphate  (cytosol)
   Genes: TTHE_RS04575 or TTHE_RS10025

92. Ribonucleoside-diphosphate reductase (UDP), EC 1.17.4.1
   Reduced thioredoxin + UDP => DUDP + H2O + Oxidized thioredoxin  (cytosol)
   Genes: TTHE_RS01935 or trxA

93. Ribonucleoside triphosphate reductase  ATP, EC 1.17.4.2
   ATP + Reduced thioredoxin => DATP + H2O + Oxidized thioredoxin  (cytosol)
   Genes: TTHE_RS09845 or WP_041587580.1

94. Ribonucleoside triphosphate reductase  GTP, EC 1.17.4.2
   GTP + Reduced thioredoxin => DGTP + H2O + Oxidized thioredoxin  (cytosol)
   Genes: TTHE_RS09845 or WP_041587580.1

Genes: TTHE_RS11675, TTHE_RS02250, purR, TTHE_RS07705, TTHE_RS00235, TTHE_RS11150, TTHE_RS10135, WP_013297841.1, TTHE_RS00505, gmk, TTHE_RS01945, WP_013297271.1, TTHE_RS08025, TTHE_RS04275, tmk, TTHE_RS12600, TTHE_RS11140, dut, hpt, ndk, nadD, TTHE_RS13600, rsgA, yabN, TTHE_RS10360, TTHE_RS04575, TTHE_RS10025, deoD, TTHE_RS08460, TTHE_RS01935, trxA, TTHE_RS09845, WP_041587580.1, TTHE_RS02415, pyrH, upp, WP_041587447.1